# RNA biosynthesis > transcriptional regulation > bZIP  transcription factor superfamily > transcription factor (HY5)

Organism: Capsicum annuum
Source: MapMan bin assignment (PLAZA 5.0)

Genes assigned to this bin (1):
- CAN.G317.1

Identifier: 15.5.4.3
Parent bin: RNA biosynthesis > transcriptional regulation > bZIP  transcription factor superfamily
